3-phenylpropanoate degradation in Mycobacterium longobardum

Class: Aromatic compound metabolism. Proteins placed by automatic annotation (unreviewed entries).

Member: 3-carboxyethylcatechol 2,3-dioxygenase (EC 1.13.11.16). Genes: mhpB (AWC16_03920, A0A1X1YS25)
  (2E)-3-(2,3-dihydroxyphenyl)prop-2-enoate + O2 = (2Z,4E,7E)-2-hydroxy-6-oxonona-2,4,7-trienedioate + H(+) [RHEA:25054]
  3-(2,3-dihydroxyphenyl)propanoate + O2 = (2Z,4E)-2-hydroxy-6-oxonona-2,4-dienedioate + H(+) [RHEA:23840]
Member: 3-(3-hydroxy-phenyl)propanoic acid hydroxylase (EC 1.14.13.127). Genes: mhpA (AWC16_03925, A0A1X1YS39)
  (2E)-3-(3-hydroxyphenyl)prop-2-enoate + NADH + O2 + H(+) = (2E)-3-(2,3-dihydroxyphenyl)prop-2-enoate + NAD(+) + H2O [RHEA:27846]
  3-(3-hydroxyphenyl)propanoate + NADH + O2 + H(+) = 3-(2,3-dihydroxyphenyl)propanoate + NAD(+) + H2O [RHEA:24785]
